# Oxidative phosphorylation - Psychroflexus sp. ALD_RP9
KEGG pathway psyd00190
Organism: Psychroflexus sp. ALD_RP9 (Prokaryotes > Bacteria > Bacteroidota > Psychroflexus)
Derived from the reference map by orthology, which does not show that the pathway is active here.
Only part of this genome's gene assignments is listed here.
Class: Metabolism > Energy metabolism

[Reactions]
- Succinate + Quinone => Fumarate + Hydroquinone. Quinone + Succinate <=> Hydroquinone + Fumarate (R02164, EC 1.3.5.1). Catalysed by succinate dehydrogenase flavoprotein subunit: IMZ30_03865, IMZ30_04375; succinate dehydrogenase iron-sulfur subunit: IMZ30_03860, IMZ30_04380; succinate dehydrogenase cytochrome b subunit: IMZ30_04370.

[Other genes on the map]
- IMZ30_08655: cytochrome ubiquinol oxidase subunit I [K00425; EC 7.1.1.7]
- cydB (IMZ30_08650): cytochrome d ubiquinol oxidase subunit II [K00426; EC 7.1.1.7]
- ppk1 (IMZ30_09945): polyphosphate kinase 1 [K00937; EC 2.7.4.1]
- IMZ30_02735: inorganic diphosphatase [K01507; EC 3.6.1.1]
- atpB (IMZ30_04245): F-type H+-transporting ATPase subunit a [K02108]
- atpE (IMZ30_04240): F-type H+-transporting ATPase subunit c [K02110]
- IMZ30_04225: F0F1 ATP synthase subunit alpha [K02111; EC 7.1.2.2, 7.2.2.1]
- IMZ30_04020: F0F1 ATP synthase subunit beta [K02112; EC 7.1.2.2, 7.2.2.1]
- atpH (IMZ30_04230): F-type H+-transporting ATPase subunit delta [K02113]
- atpG (IMZ30_04220): F-type H+-transporting ATPase subunit gamma [K02115]
- cyoE (IMZ30_06670): protoheme IX farnesyltransferase [K02257; EC 2.5.1.141]
- IMZ30_10875: COX15/CtaA family protein [K02259; EC 1.17.99.9]
- IMZ30_06725: cbb3-type cytochrome c oxidase subunit I [K02274; EC 7.1.1.9]
- IMZ30_06730: cytochrome c oxidase subunit II [K02275; EC 7.1.1.9]
- IMZ30_06660: cytochrome c oxidase subunit 3 [K02276; EC 7.1.1.9]
- IMZ30_06665: heme-copper oxidase subunit III [K02276; EC 7.1.1.9]
- IMZ30_10510: NAD(P)/FAD-dependent oxidoreductase [K03885; EC 1.6.5.9]
- ccoN (IMZ30_01675): cytochrome-c oxidase, cbb3-type subunit I [K15862; EC 7.1.1.9]

[Modules complete in this genome]
- Cytochrome c oxidase, cbb3-type (M00156)
- Cytochrome c oxidase, prokaryotes (M00155)
- F-type ATPase, prokaryotes and chloroplasts (M00157)
